Mpz
Organism: Rattus norvegicus (translated from human by orthology)
Evidence: text mining, prediction, high-throughput screens or automatic expansion of pathway diagrams; not curated as such by hand
Identifier: P06907
Protein name: Myelin protein P0

Text-mined or predicted regulation:
- Prkcb (Protein kinase C beta type) acts on Mpz [NetworKIN; PMID 17570479]
- Pax6 (Paired box protein Pax-6) induces transcription of Mpz [ExTRI; PMID 15096508, 15659382, 17122106, 9847251]
- A0A8I5ZRK0 induces transcription of Mpz [ExTRI; PMID 9847251]
- Id1 (DNA-binding protein inhibitor ID-1) induces transcription of Mpz [ExTRI; PMID 10656257]
- Jun (Transcription factor Jun) induces transcription of Mpz [ExTRI; PMID 7512351]
- Myc (Myc proto-oncogene protein) induces transcription of Mpz [ExTRI; PMID 8845569]
- Transcription factors without a cited paper, each regulates transcription of Mpz: Foxp1, Mitf [PAZAR, DoRothEA confidence D]; Tead2 [JASPAR, ReMap, DoRothEA confidence C]
- Phosphorylation at Ser210 by Prkcb [KEA; PMID 17570479]
- Phosphorylation at Ser228 by Prkcb [KEA; PMID 17570479]
- Phosphorylation at Ser233 by Prkcb [KEA; PMID 17570479]
- Phosphorylation at Ser243 by Prkcb [KEA; PMID 17570479]